Isoprenoid biosynthesis in Christensenella minuta DSM 22607

Genome GCF_003628755.1 (Clostridia); 10 of 18 orthologous groups present.

- GpsA, Glycerol-3-phosphate dehydrogenase (COG0240; EC 1.1.1.94): B1H56_RS11865 (WP_066520764.1, 346 aa)
  (1) sn-glycerol 3-phosphate + NAD(+) = dihydroxyacetone phosphate + NADH + H(+). (2) sn-glycerol 3-phosphate + NADP(+) = dihydroxyacetone phosphate + NADPH + H(+)
- DAK1, Dihydroxyacetone kinase (COG2376; EC 2.7.1.29;EC 2.7.1.121): B1H56_RS13200 (WP_066523610.1, 335 aa), B1H56_RS13205 (WP_066523609.1, 219 aa)
  dihydroxyacetone + ATP = dihydroxyacetone phosphate + ADP + H(+); dihydroxyacetone + phosphoenolpyruvate = dihydroxyacetone phosphate + pyruvate
- GldA, Glycerol dehydrogenase (COG0371; EC 1.1.1.6): B1H56_RS02100 (WP_162938952.1, 377 aa), B1H56_RS02580 (WP_066521469.1, 430 aa), B1H56_RS07930 (WP_147554708.1, 354 aa)
  glycerol + NAD(+) = dihydroxyacetone + NADH + H(+)
- Dxr, 1-deoxy-D-xylulose 5-phosphate reductoisomerase (COG0743; EC 1.1.1.267): B1H56_RS04095 (WP_066518660.1, 381 aa)
  2-C-methyl-D-erythritol 4-phosphate + NADP(+) = 1-deoxy-D-xylulose 5-phosphate + NADPH + H(+)
- IspA, Geranylgeranyl pyrophosphate synthase (COG0142; EC 2.5.1.10): B1H56_RS03840 (WP_066518781.1, 293 aa)
  isopentenyl diphosphate + (2E)-geranyl diphosphate = (2E,6E)-farnesyl diphosphate + diphosphate
- IspD, 2-C-methyl-D-erythritol 4-phosphate cytidylyltransferase (COG1211; EC 2.7.7.60): B1H56_RS06800 (WP_066523491.1, 389 aa)
  2-C-methyl-D-erythritol 4-phosphate + CTP + H(+) = 4-CDP-2-C-methyl-D-erythritol + diphosphate
- IspE, 4-diphosphocytidyl-2-C-methyl-D-erythritol 2-phosphate synthase (COG1947; EC 2.7.1.148): B1H56_RS08275 (WP_066523117.1, 285 aa)
  4-CDP-2-C-methyl-D-erythritol + ATP = 4-CDP-2-C-methyl-D-erythritol 2-phosphate + ADP + H(+)
- IspF, 2-C-methyl-D-erythritol 2,4-cyclodiphosphate synthase (COG0245; EC 4.6.1.12): B1H56_RS06800 (WP_066523491.1, 389 aa)
  4-CDP-2-C-methyl-D-erythritol 2-phosphate = 2-C-methyl-D-erythritol 2,4-cyclic diphosphate + CMP
- IspG, 4-hydroxy-3-methylbut-2-enyl diphosphate synthase IspG/GcpE (COG0821; EC 1.17.7.1;EC 1.17.7.3): B1H56_RS04085 (WP_066518666.1, 357 aa)
  (2E)-4-hydroxy-3-methylbut-2-enyl diphosphate + 2 oxidized [2Fe-2S]-[ferredoxin] + H2O = 2-C-methyl-D-erythritol 2,4-cyclic diphosphate + 2 reduced [2Fe-2S]-[ferredoxin] + H(+); (2E)-4-hydroxy-3-methylbut-2-enyl diphosphate + oxidized [flavodoxin] + H2O + 2 H(+) = 2-C-methyl-D-erythritol 2,4-cyclic diphosphate + reduced [flavodoxin]
- IspH, 4-Hydroxy-3-methylbut-2-enyl diphosphate reductase IspH (COG0761; EC 1.17.7.4): B1H56_RS03825 (WP_066518787.1, 702 aa)
  (1) isopentenyl diphosphate + 2 oxidized [2Fe-2S]-[ferredoxin] + H2O = (2E)-4-hydroxy-3-methylbut-2-enyl diphosphate + 2 reduced [2Fe-2S]-[ferredoxin] + 2 H(+). (2) dimethylallyl diphosphate + 2 oxidized [2Fe-2S]-[ferredoxin] + H2O = (2E)-4-hydroxy-3-methylbut-2-enyl diphosphate + 2 reduced [2Fe-2S]-[ferredoxin] + 2 H(+)
Not found in this genome: GlpA (COG0578), PksG (COG3425), HMG1 (COG1257), ERG12 (COG1577), ERG8 (COG3890), MVD1 (COG3407), Idi (COG1443), LldD (COG1304)
